Glyoxylate and dicarboxylate metabolism in Agreia sp. Leaf335
Subsystem of Agreia_sp__Leaf335_SEED_model (roschlec/phdproject), a genome-scale metabolic model of Agreia sp. Leaf335. It holds 12 reactions and 14 genes.
The model file names no subsystems; reactions are grouped by the subsystem or pathway that their identifiers have in BiGG, VMH, KEGG or MetaCyc, so a group may be only a fragment of its pathway.

1. Glycerate NAD oxidoreductase, EC 1.1.1.60
   NAD + Glycerate <-> NADH + H+ + Tartronate semialdehyde  (cytosol_0)
   Genes: (fig|1736340.4.peg.2172 or fig|1736340.4.peg.1929) or (fig|1736340.4.peg.2172 or fig|1736340.4.peg.1929)

2. Glycerate NADP oxidoreductase, EC 1.1.1.60
   NADP + Glycerate <-> NADPH + H+ + Tartronate semialdehyde  (cytosol_0)
   Genes: (fig|1736340.4.peg.2172 or fig|1736340.4.peg.1929) or (fig|1736340.4.peg.2172 or fig|1736340.4.peg.1929)

3. rxn03440, EC 4.2.1.148
   L-erythro-3-Methylmalyl-CoA <-> H2O + Mesaconyl-CoA  (cytosol_0)
   Genes: fig|1736340.4.peg.1425 or fig|1736340.4.peg.1632

4. hydrogen-peroxide:hydrogen-peroxide oxidoreductase, EC 1.11.1.21, 1.11.1.6
   2 H2O2 -> 2 H2O + O2  (cytosol_0)
   Genes: fig|1736340.4.peg.975 or fig|1736340.4.peg.975

5. 10-Formyltetrahydrofolate amidohydrolase, EC 3.5.1.10
   H2O + 10-Formyltetrahydrofolate -> Formate + H+ + Tetrahydrofolate  (cytosol_0)
   Genes: fig|1736340.4.peg.2760

6. Formate:NAD+ oxidoreductase, EC 1.17.1.9, 1.2.1.2
   NAD + Formate -> NADH + CO2  (cytosol_0)
   Genes: fig|1736340.4.peg.2226 or fig|1736340.4.peg.2227

7. N-Formyl-L-methionylaminoacyl-tRNA amidohydrolase, EC 3.5.1.27
   H2O + N-Formyl-L-methionylaminoacyl-tRNA <-> Formate + H+ + L-Methionylaminoacyl-tRNA  (cytosol_0)
   Genes: fig|1736340.4.peg.2084

8. glycine synthase, EC 1.4.4.2, 1.8.1.4, 2.1.2.10
   NAD + Glycine + Tetrahydrofolate <-> NADH + CO2 + NH3 + 5-10-Methylenetetrahydrofolate  (cytosol_0)
   Genes: fig|1736340.4.peg.2749

9. 2-Phosphoglycolate phosphohydrolase, EC 3.1.3.18
   H2O + 2-Phosphoglycolate -> Phosphate + Glycolate  (cytosol_0)
   Genes: fig|1736340.4.peg.2901

10. Glycolate oxygen 2 oxidoreductase, EC 1.1.3.15
   O2 + Glycolate -> H2O2 + Glyoxalate  (cytosol_0)
   Genes: unknown gene and fig|1736340.4.peg.1524

11. 2 oxoglutarate glyoxylate succinaldehydetransferase decarboxylating, EC 2.2.1.5
   CO2 + 2-Hydroxy-3-oxoadipate <-> 2-Oxoglutarate + Glyoxalate + H+  (cytosol_0)
   Genes: fig|1736340.4.peg.309

12. hydroxypyruvate carboxy lyase glycolaldehyde forming, EC 4.1.1.40
   H+ + Hydroxypyruvate <-> CO2 + Glycolaldehyde  (cytosol_0)
   Genes: fig|1736340.4.peg.3059

Genes: fig|1736340.4.peg.2172, fig|1736340.4.peg.1929, fig|1736340.4.peg.1425, fig|1736340.4.peg.1632, fig|1736340.4.peg.975, fig|1736340.4.peg.2749, fig|1736340.4.peg.1524, fig|1736340.4.peg.2760, fig|1736340.4.peg.2226, fig|1736340.4.peg.2227, fig|1736340.4.peg.2901, fig|1736340.4.peg.309, fig|1736340.4.peg.2084, fig|1736340.4.peg.3059